Bipolaris sorokiniana CarveFungi after stoichiometry correction (JorgeAEP/JorgeEspejel_MasterThesis): oleate beta-oxidation (isomerase-dependent, yeast)
Organism: Bipolaris sorokiniana
7 reactions and 2 genes.
The model file names no subsystems; reactions are grouped by the subsystem or pathway that their identifiers have in BiGG, VMH, KEGG or MetaCyc, so a group may be only a fragment of its pathway.

1. Delta3-Delta2-enoyl-CoA isomerase (5.3.3.8) (UF02188_M)
   (3E,7Z)-decadienoyl-CoA <=> (2E,7Z)-decadienoyl-CoA  (mitochondrion)
   Genes: XP_007705124.1 or XP_007698671.1

2. Delta3-Delta2-enoyl-CoA isomerase (5.3.3.8) (UF02189_M)
   (3Z)-decenoyl-CoA <=> (2E)-decenoyl-CoA  (mitochondrion)
   Genes: XP_007705124.1 or XP_007698671.1

3. Delta3-Delta2-enoyl-CoA isomerase (5.3.3.8) (UF02189_X)
   (3Z)-decenoyl-CoA <=> (2E)-decenoyl-CoA  (peroxisome)
   Genes: XP_007705124.1 or XP_007698671.1

4. Delta3-Delta2-enoyl-CoA isomerase (5.3.3.8) (UF02209_M)
   (3Z,6Z,9Z)-dodecatrienoyl-CoA <=> (2E,6Z,9Z)-dodecatrienoyl-CoA  (mitochondrion)
   Genes: XP_007705124.1 or XP_007698671.1

5. Delta3-Delta2-enoyl-CoA isomerase (5.3.3.8) (UF02211_M)
   (3Z)-hexenoyl-CoA <=> (2E)-hexenoyl-CoA  (mitochondrion)
   Genes: XP_007705124.1 or XP_007698671.1

6. Delta3-Delta2-enoyl-CoA isomerase (5.3.3.8) (UF02212_M)
   (3Z)-octenoyl-CoA <=> (2E)-octenoyl-CoA  (mitochondrion)
   Genes: XP_007705124.1 or XP_007698671.1

7. Delta3-Delta2-enoyl-CoA isomerase (5.3.3.8) (UF02212_X)
   (3Z)-octenoyl-CoA <=> (2E)-octenoyl-CoA  (peroxisome)
   Genes: XP_007705124.1 or XP_007698671.1

Genes: XP_007705124.1, XP_007698671.1